Pathway: Propanoate metabolism - Paraburkholderia xenovorans LB400
KEGG pathway bxe00640
Organism: Paraburkholderia xenovorans LB400 (Prokaryotes > Bacteria > Betaproteobacteria > Paraburkholderia)
The steps and any description are KEGG's general ones. This genome's genes are matched to them by orthology.
Class: Metabolism > Carbohydrate metabolism

Methylcitrate cycle (module M00982, complete in this genome)
(1) Oxaloacetate + Propanoyl-CoA <=> 2-Methylcitrate. 2-Methylcitrate + CoA <=> Propanoyl-CoA + Oxaloacetate + H2O (R00931, EC 2.3.3.5). Catalysed by 2-methylcitrate synthase: Bxe_B2302, Bxe_B2900.
(2) 2-Methylcitrate => 2-Methyl-trans-aconitate. 2-Methylcitrate <=> 2-Methyl-trans-aconitate + H2O (R11263, EC 4.2.1.117). Catalysed by 2-methylcitrate dehydratase (2-methyl-trans-aconitate forming): Bxe_B2301.
(3) 2-Methyl-trans-aconitate <=> (Z)-But-2-ene-1,2,3-tricarboxylate (R11264, EC 5.3.3.-). Catalysed by 2-methylaconitate isomerase: Bxe_B2300.
  Alternative to steps 2-3: 2-Methylcitrate => (Z)-But-2-ene-1,2,3-tricarboxylate. 2-Methylcitrate <=> (Z)-But-2-ene-1,2,3-tricarboxylate + H2O (R04424, EC 4.2.1.79). Catalysed by 2-methylcitrate dehydratase: Bxe_B2902.
(4) (Z)-But-2-ene-1,2,3-tricarboxylate <=> (2S,3R)-3-Hydroxybutane-1,2,3-tricarboxylate. (2S,3R)-3-Hydroxybutane-1,2,3-tricarboxylate <=> (Z)-But-2-ene-1,2,3-tricarboxylate + H2O (R04425, EC 4.2.1.99). Catalysed by aconitate hydratase 2 / 2-methylisocitrate dehydratase: Bxe_B1533; aconitate hydratase A / 2-methylisocitrate dehydratase: Bxe_B2903.
(5) (2S,3R)-3-Hydroxybutane-1,2,3-tricarboxylate <=> Succinate. (2S,3R)-3-Hydroxybutane-1,2,3-tricarboxylate <=> Pyruvate + Succinate (R00409, EC 4.1.3.30). Catalysed by isocitrate/methylisocitrate lyase: Bxe_A1651.
(6) Succinate => Fumarate. Quinone + Succinate <=> Hydroquinone + Fumarate (R02164, EC 1.3.5.1). Catalysed by succinate dehydrogenase flavoprotein subunit: Bxe_B2893; succinate dehydrogenase iron-sulfur subunit: Bxe_B2892; succinate dehydrogenase cytochrome b subunit: Bxe_B2895; succinate dehydrogenase membrane anchor subunit: Bxe_B2894.
(7) Fumarate => (S)-Malate. (S)-Malate <=> Fumarate + H2O (R01082, EC 4.2.1.2). Catalysed by fumarate hydratase, class I: Bxe_A3136; fumarate hydratase, class II: Bxe_A1038.
(8) (S)-Malate => Oxaloacetate. (S)-Malate + NAD+ <=> Oxaloacetate + NADH + H+ (R00342, EC 1.1.1.37). Catalysed by malate dehydrogenase: Bxe_B2898.

Further reactions
  Propanoyl-CoA <=> Propenoyl-CoA. Electron-transferring flavoprotein + Propanoyl-CoA <=> Reduced electron-transferring flavoprotein + Propenoyl-CoA (R04432, EC 1.3.8.1). Catalysed by butyryl-CoA dehydrogenase: Bxe_A4257.
  Propenoyl-CoA <=> 3-Hydroxypropionyl-CoA. 3-Hydroxypropionyl-CoA <=> Propenoyl-CoA + H2O (R03045, EC 4.2.1.17). Catalysed by enoyl-CoA hydratase: Bxe_A0471; 3-hydroxyacyl-CoA dehydrogenase / enoyl-CoA hydratase / 3-hydroxybutyryl-CoA epimerase: Bxe_C0280.
  3-Oxopropanoate => Acetyl-CoA. 3-Oxopropanoate + CoA + NAD+ <=> Acetyl-CoA + CO2 + NADH + H+ (R00705, EC 1.2.1.18, 1.2.1.27). Catalysed by malonate-semialdehyde dehydrogenase (acetylating) / methylmalonate-semialdehyde dehydrogenase: Bxe_A0015, Bxe_A3576, Bxe_B1086, Bxe_B2023, Bxe_C0244.
  3-Oxopropanoate => Acetyl-CoA. 3-Oxopropanoate + CoA + NADP+ <=> Acetyl-CoA + CO2 + NADPH + H+ (R00706, EC 1.2.1.18). Catalysed by malonate-semialdehyde dehydrogenase (acetylating) / methylmalonate-semialdehyde dehydrogenase: Bxe_A0015, Bxe_A3576, Bxe_B1086, Bxe_B2023, Bxe_C0244.
  Propanoyl-CoA <=> Propionyladenylate. Propionyladenylate + CoA <=> AMP + Propanoyl-CoA (R00926, EC 6.2.1.1, 6.2.1.17). Catalysed by acetyl-CoA synthetase: Bxe_A1395, Bxe_A1862, Bxe_A2769, Bxe_A3113, Bxe_A3573, Bxe_B1085; propionyl-CoA synthetase: Bxe_A1339.
  Propionyladenylate <=> Propanoate. ATP + Propanoate <=> Diphosphate + Propionyladenylate (R01354, EC 6.2.1.1, 6.2.1.17). Catalysed by acetyl-CoA synthetase: Bxe_A1395, Bxe_A1862, Bxe_A2769, Bxe_A3113, Bxe_A3573, Bxe_B1085; propionyl-CoA synthetase: Bxe_A1339.
  Propanoyl phosphate <=> Propanoyl-CoA. Propanoyl-CoA + Orthophosphate <=> Propanoyl phosphate + CoA (R00921, EC 2.3.1.8). Catalysed by phosphate acetyltransferase: Bxe_B0357, pta (Bxe_B0690), Bxe_C0052.
  Enzyme N6-(dihydrolipoyl)lysine => Enzyme N6-(lipoyl)lysine. Enzyme N6-(dihydrolipoyl)lysine + NAD+ <=> Enzyme N6-(lipoyl)lysine + NADH + H+ (R07618, EC 1.8.1.4). Catalysed by dihydrolipoyl dehydrogenase: Bxe_A1543, Bxe_A2810, Bxe_B0582, Bxe_C0853.
  Propanoate <=> Propanoyl phosphate. ATP + Propanoate <=> ADP + Propanoyl phosphate (R01353, EC 2.7.2.1). Catalysed by acetate kinase: Bxe_B0356, Bxe_B1346, Bxe_C0051.
  Propenoyl-CoA => Propanoyl-CoA. Propanoyl-CoA + NADP+ <=> Propenoyl-CoA + NADPH + H+ (R00919, EC 1.3.1.-). Catalysed by acrylyl-CoA reductase (NADPH): Bxe_B1893.
  3-Oxopropanoate <=> beta-Alanine. L-Alanine + 3-Oxopropanoate <=> Pyruvate + beta-Alanine (R00907, EC 2.6.1.18). Catalysed by beta-alanine--pyruvate transaminase: Bxe_B0670.
  beta-Alanine <=> 3-Oxopropanoate. beta-Alanine + 2-Oxoglutarate <=> 3-Oxopropanoate + L-Glutamate (R00908, EC 2.6.1.19). Catalysed by 4-aminobutyrate aminotransferase: Bxe_B0834, Bxe_B1978.
  Acetyl-CoA => Malonyl-CoA. ATP + Acetyl-CoA + HCO3- <=> ADP + Orthophosphate + Malonyl-CoA (R00742, EC 6.4.1.2). Catalysed by acetyl-CoA carboxylase, biotin carboxylase subunit: Bxe_A0531; acetyl-CoA carboxylase carboxyl transferase subunit alpha: Bxe_A1628; acetyl-CoA carboxylase carboxyl transferase subunit beta: Bxe_B2878; acetyl-CoA carboxylase biotin carboxyl carrier protein: Bxe_A0532.
  (S)-Methylmalonyl-CoA => Propanoyl-CoA. (S)-Methylmalonyl-CoA <=> Propanoyl-CoA + CO2 (R00923, EC 4.1.1.-). Catalysed by methylmalonyl-CoA decarboxylase: Bxe_B2996.
  (S)-Methylmalonate semialdehyde => Propanoyl-CoA. (S)-Methylmalonate semialdehyde + CoA + NAD+ <=> Propanoyl-CoA + CO2 + NADH + H+ (R00935, EC 1.2.1.27). Catalysed by malonate-semialdehyde dehydrogenase (acetylating) / methylmalonate-semialdehyde dehydrogenase: Bxe_A0015, Bxe_A3576, Bxe_B1086, Bxe_B2023, Bxe_C0244.
  Succinate <=> Succinyl-CoA. ATP + Succinate + CoA <=> ADP + Orthophosphate + Succinyl-CoA (R00405, EC 6.2.1.5). Catalysed by succinyl-CoA synthetase alpha subunit: Bxe_A0675; succinyl-CoA synthetase beta subunit: Bxe_A0674.
  Glycerone phosphate => Methylglyoxal. Glycerone phosphate <=> Methylglyoxal + Orthophosphate (R01016, EC 4.2.3.3). Catalysed by methylglyoxal synthase: Bxe_A3256.

Compounds on the reference map, across all species
Acetyl-CoA; Oxaloacetate; Succinate; Thiamin diphosphate; Malonyl-CoA; Succinyl-CoA; beta-Alanine; Propanoyl-CoA; 2-Oxobutanoate; Glycerone phosphate; Propanoate; (S)-Lactate; 3-Oxopropanoate; (S)-Lactaldehyde; Propanal; Acrylic acid; Methylglyoxal; Propane-1,2-diol; (S)-Methylmalonyl-CoA; Propynoate; Lactoyl-CoA; Propenoyl-CoA; 3-Hydroxypropanoate; (R)-Methylmalonyl-CoA; Methylmalonate; 2-Methylcitrate; beta-Alanyl-CoA; Propanoyl phosphate; (Z)-But-2-ene-1,2,3-tricarboxylate; (2S,3R)-3-Hydroxybutane-1,2,3-tricarboxylate; Hydroxyacetone; 3-Hydroxypropionyl-CoA; Propane-1-ol; Propionyladenylate; 2-Hydroxybutanoic acid; 3-Oxopropionyl-CoA; (S)-Methylmalonate semialdehyde; Enzyme N6-(lipoyl)lysine; Enzyme N6-(dihydrolipoyl)lysine; 2-(alpha-Hydroxypropyl)thiamine diphosphate; Enzyme N6-(S-propyldihydrolipoyl)lysine; 2-Methyl-trans-aconitate

Modules complete in this genome
  Methylcitrate cycle (M00982)

Related pathways
  Glycolysis / Gluconeogenesis; Citrate cycle (TCA cycle); Glycine, serine and threonine metabolism; Cysteine and methionine metabolism; Valine, leucine and isoleucine degradation; beta-Alanine metabolism; Pyruvate metabolism; C5-Branched dibasic acid metabolism; Pantothenate and CoA biosynthesis
